Ubiquinone biosynthesis in Roseibium alexandrii DFL-11

Class: Cofactor biosynthesis. Proteins placed by automatic annotation (unreviewed entries).

Member: 4-hydroxybenzoate polyprenyltransferase (EC 2.5.1.39). Genes: ubiA (SADFL11_814, A0A5E8GUT4)
  all-trans-octaprenyl diphosphate + 4-hydroxybenzoate = 4-hydroxy-3-(all-trans-octaprenyl)benzoate + diphosphate [RHEA:27782]
Member: 2-methoxy-6-polyprenyl-1,4-benzoquinol methylase (EC 2.1.1.201); demethylmenaquinone methyltransferase (EC 2.1.1.163). Genes: ubiE (SADFL11_5047, A0A5E8H8M2)
  a 2-methoxy-6-(all-trans-polyprenyl)benzene-1,4-diol + S-adenosyl-L-methionine = a 5-methoxy-2-methyl-3-(all-trans-polyprenyl)benzene-1,4-diol + S-adenosyl-L-homocysteine + H(+) [RHEA:28286]
  a 2-demethylmenaquinol + S-adenosyl-L-methionine = a menaquinol + S-adenosyl-L-homocysteine + H(+) [RHEA:42640]
Member: 3-demethylubiquinol 3-O-methyltransferase (EC 2.1.1.64); 2-polyprenyl-6-hydroxyphenol methylase (EC 2.1.1.222). Genes: ubiG (SADFL11_467, A0A5E8GTP5)
  a 3-demethylubiquinol + S-adenosyl-L-methionine = a ubiquinol + S-adenosyl-L-homocysteine + H(+) [RHEA:44380]
  a 3-(all-trans-polyprenyl)benzene-1,2-diol + S-adenosyl-L-methionine = a 2-methoxy-6-(all-trans-polyprenyl)phenol + S-adenosyl-L-homocysteine + H(+) [RHEA:31411]
Other members. Genes: SADFL11_1650 (A0A5E8GWK1), SADFL11_2531 (A0A5E8GYR7), SADFL11_2561 (A0A5E8H038)
